Organism: Capnocytophaga granulosa. Proteins placed by automatic annotation (unreviewed entries).

Member: phosphatidylglycerol--prolipoprotein diacylglyceryl transferase (EC 2.5.1.145). Genes: lgt (SAMN05444420_101646, A0A1H2S2W7)
  L-cysteinyl-[prolipoprotein] + a 1,2-diacyl-sn-glycero-3-phospho-(1'-sn-glycerol) = an S-1,2-diacyl-sn-glyceryl-L-cysteinyl-[prolipoprotein] + sn-glycerol 1-phosphate + H(+) [RHEA:56712]

Pathway: lipoprotein biosynthesis (diacylglyceryl transfer) (protein modification) in Capnocytophaga granulosa.
